L-proline biosynthesis in Bombilactobacillus mellifer

Class: Amino-acid biosynthesis. Proteins placed by automatic annotation (unreviewed entries).

Sub-pathway: L-proline from L-glutamate 5-semialdehyde
Step 1 of 1: pyrroline-5-carboxylate reductase (EC 1.5.1.2). Genes: proC (JG30_16430, A0A0F4LPK3)
  L-proline + NADP(+) = (S)-1-pyrroline-5-carboxylate + NADPH + 2 H(+) [RHEA:14109]
  L-proline + NAD(+) = (S)-1-pyrroline-5-carboxylate + NADH + 2 H(+) [RHEA:14105]
